One subsystem of 2016505.3 (emmamglass/ProbioticsAndWomensHealth), a genome-scale metabolic model of Parenemella sanctibonifatiensis: 5 reactions and 5 genes.
The model file names no subsystems; reactions are grouped by the subsystem or pathway that their identifiers have in BiGG, VMH, KEGG or MetaCyc, so a group may be only a fragment of its pathway.
Identifiers like hsi:BOX17_13615 are KEGG genes, often of other species, which seem to stand in for this genome's matching genes.

1. 4-Glutathionyl Cyclophosphamide Hydrolase, EC 2.5.1.18
   Aldophosphamide + GSH ⇌ 4-Glutathionyl cyclophosphamide + H2O  (cytosol)
   Genes: hsi:BOX17_13615

2. 2-phenyl-1,3-propanediol monocarbamate:NAD+ oxidoreductase, EC 1.1.1.1
   2-Phenyl-1,3-propanediol monocarbamate + NAD ⇌ 3-Carbamoyl-2-phenylpropionaldehyde + NADH + H+  (cytosol)
   Genes: sai:Saci_2126 or bxe:Bxe_B2357 or spun:BFF78_37760

3. 4-hydroxy-5-phenyltetrahydro-1,3-oxazin-2-one:NAD+ oxidoreductase, EC 1.1.1.1
   4-Hydroxy-5-phenyltetrahydro-1,3-oxazin-2-one + NAD → 5-Phenyl-1,3-oxazinane-2,4-dione + NADH + H+  (cytosol)
   Genes: sai:Saci_2126 or bxe:Bxe_B2357 or spun:BFF78_37760

4. alcophosphamide:NAD+ oxidoreductase, EC 1.1.1.1
   NADH + H+ + Aldophosphamide ⇌ Alcophosphamide + NAD  (cytosol)
   Genes: sai:Saci_2126 or bxe:Bxe_B2357 or spun:BFF78_37760

5. tamoxifen,NADPH:oxygen oxidoreductase (N-oxide-forming), EC 1.14.13.8
   Tamoxifen + NADPH + O2 ⇌ Tamoxifen N-oxide + H2O + NADP  (cytosol)
   Genes: kit:CFP65_0598

Subsystem: Drug metabolism - cytochrome P450